Organism: Utricularia gibba
Source: MapMan bin assignment (PLAZA 5.0)

Genes assigned to this bin (2):
- unitig_0.g283
- unitig_85.g27184

MapMan bin: Chromatin organisation > nucleosome remodeling > INO80 chromatin remodeling complex > component IES2
Identifier: 12.4.3.5
Parent bin: Chromatin organisation > nucleosome remodeling > INO80 chromatin remodeling complex
